Organism: Petunia inflata
Source: PlantRegMap (part 2 of 7)
Method: promoter scan with the factor's binding motif, no further support

Genes with the motif in their promoter, continued:
Peinf101Scf00190g01012, Peinf101Scf00190g03009, Peinf101Scf00190g03011, Peinf101Scf00190g04017, Peinf101Scf00190g05011, Peinf101Scf00190g05014, Peinf101Scf00190g07024, Peinf101Scf00191g02005, Peinf101Scf00191g07011, Peinf101Scf00191g09011, Peinf101Scf00191g11013, Peinf101Scf00191g11016, Peinf101Scf00191g14004, Peinf101Scf00191g25001, Peinf101Scf00191g28005, Peinf101Scf00191g28013, Peinf101Scf00191g34010, Peinf101Scf00191g35001, Peinf101Scf00191g40007, Peinf101Scf00191g41003, Peinf101Scf00191g43002, Peinf101Scf00191g46013, Peinf101Scf00191g46015, Peinf101Scf00191g47005, Peinf101Scf00191g47025,
Peinf101Scf00191g47037, Peinf101Scf00192g01002, Peinf101Scf00192g02005, Peinf101Scf00192g04003, Peinf101Scf00192g04005, Peinf101Scf00192g07003, Peinf101Scf00192g08015, Peinf101Scf00192g09003, Peinf101Scf00192g09017, Peinf101Scf00192g09018, Peinf101Scf00192g10040, Peinf101Scf00192g10046, Peinf101Scf00193g07010, Peinf101Scf00193g07011, Peinf101Scf00193g09002, Peinf101Scf00193g14008, Peinf101Scf00193g18012, Peinf101Scf00193g20001, Peinf101Scf00194g03004, Peinf101Scf00194g06010, Peinf101Scf00195g10008, Peinf101Scf00196g00003, Peinf101Scf00197g03010, Peinf101Scf00197g03011, Peinf101Scf00197g03012,
Peinf101Scf00197g04006, Peinf101Scf00197g05004, Peinf101Scf00197g05013, Peinf101Scf00197g07004, Peinf101Scf00197g09024, Peinf101Scf00197g10023, Peinf101Scf00197g12030, Peinf101Scf00197g14008, Peinf101Scf00197g15007, Peinf101Scf00197g15008, Peinf101Scf00197g16019, Peinf101Scf00197g16021, Peinf101Scf00197g19020, Peinf101Scf00197g19024, Peinf101Scf00197g20018, Peinf101Scf00197g23013, Peinf101Scf00197g24002, Peinf101Scf00197g24005, Peinf101Scf00197g25018, Peinf101Scf00197g25021, Peinf101Scf00197g26013, Peinf101Scf00197g26014, Peinf101Scf00197g27013, Peinf101Scf00197g29004, Peinf101Scf00197g29026,
Peinf101Scf00197g31008, Peinf101Scf00197g32012, Peinf101Scf00197g32019, Peinf101Scf00197g33016, Peinf101Scf00198g00004, Peinf101Scf00198g07005, Peinf101Scf00198g07015, Peinf101Scf00199g02005, Peinf101Scf00199g05011, Peinf101Scf00199g07002, Peinf101Scf00199g13013, Peinf101Scf00199g16014, Peinf101Scf00199g18006, Peinf101Scf00199g19020, Peinf101Scf00200g01010, Peinf101Scf00200g07006, Peinf101Scf00200g07016, Peinf101Scf00200g12012, Peinf101Scf00200g13012, Peinf101Scf00200g27008, Peinf101Scf00200g30005, Peinf101Scf00200t07001, Peinf101Scf00203g00011, Peinf101Scf00204g02011, Peinf101Scf00204g02013,
Peinf101Scf00204g08008, Peinf101Scf00204g09005, Peinf101Scf00204g10004, Peinf101Scf00205g04012, Peinf101Scf00205g05011, Peinf101Scf00205g06013, Peinf101Scf00205g07016, Peinf101Scf00206g02001, Peinf101Scf00206g02012, Peinf101Scf00206g04015, Peinf101Scf00206g06008, Peinf101Scf00206g09021, Peinf101Scf00206t09001, Peinf101Scf00206t09002, Peinf101Scf00207g01015, Peinf101Scf00207g02005, Peinf101Scf00207g04004, Peinf101Scf00207g05008, Peinf101Scf00207g05009, Peinf101Scf00208g01004, Peinf101Scf00208g01016, Peinf101Scf00208g03002, Peinf101Scf00210g02010, Peinf101Scf00211g01004, Peinf101Scf00211g03011,
Peinf101Scf00211g03012, Peinf101Scf00211g05005, Peinf101Scf00211g05022, Peinf101Scf00211g05036, Peinf101Scf00211g06015, Peinf101Scf00212g00001, Peinf101Scf00212g00005, Peinf101Scf00212g00017, Peinf101Scf00214g00008, Peinf101Scf00214g00011, Peinf101Scf00214g04020, Peinf101Scf00214g04022, Peinf101Scf00214g06002, Peinf101Scf00214g09015, Peinf101Scf00214g09016, Peinf101Scf00216g00011, Peinf101Scf00216g01001, Peinf101Scf00216g01010, Peinf101Scf00216g01013, Peinf101Scf00216g03005, Peinf101Scf00216g05008, Peinf101Scf00216g05025, Peinf101Scf00217g03012, Peinf101Scf00217g04011, Peinf101Scf00217g05002,
Peinf101Scf00217g05012, Peinf101Scf00217g06025, Peinf101Scf00219g02008, Peinf101Scf00219g02009, Peinf101Scf00219g04009, Peinf101Scf00219g05010, Peinf101Scf00221g00005, Peinf101Scf00221g03002, Peinf101Scf00221g06004, Peinf101Scf00221g07019, Peinf101Scf00221g07020, Peinf101Scf00221g07022, Peinf101Scf00221g12009, Peinf101Scf00221g13020, Peinf101Scf00221g14029, Peinf101Scf00221g15004, Peinf101Scf00221g15013, Peinf101Scf00221g16002, Peinf101Scf00221g16009, Peinf101Scf00221t08001, Peinf101Scf00222g01012, Peinf101Scf00222g01018, Peinf101Scf00222g02025, Peinf101Scf00222g02027, Peinf101Scf00223g00004,
Peinf101Scf00223g01009, Peinf101Scf00223g01012, Peinf101Scf00223g02010, Peinf101Scf00223g02011, Peinf101Scf00223g04009, Peinf101Scf00223g05015, Peinf101Scf00223t00001, Peinf101Scf00224g02001, Peinf101Scf00224g02004, Peinf101Scf00224g05001, Peinf101Scf00224g07002, Peinf101Scf00224g11013, Peinf101Scf00225g02002, Peinf101Scf00226g32008, Peinf101Scf00226g35008, Peinf101Scf00227g00004, Peinf101Scf00227g01011, Peinf101Scf00227g01012, Peinf101Scf00227g02002, Peinf101Scf00227g02013, Peinf101Scf00227g05007, Peinf101Scf00227g07002, Peinf101Scf00227g07017, Peinf101Scf00228g01011, Peinf101Scf00228g04007,
Peinf101Scf00229g00018, Peinf101Scf00229g00021, Peinf101Scf00229g10012, Peinf101Scf00229g11020, Peinf101Scf00229g12019, Peinf101Scf00229g12024, Peinf101Scf00229g12029, Peinf101Scf00229g14026, Peinf101Scf00229g16010, Peinf101Scf00229g18016, Peinf101Scf00229g18017, Peinf101Scf00229g20029, Peinf101Scf00230g00014, Peinf101Scf00230g00015, Peinf101Scf00230g01008, Peinf101Scf00230g02021, Peinf101Scf00230g06011, Peinf101Scf00230t02001, Peinf101Scf00230t05001, Peinf101Scf00231g01028, Peinf101Scf00231g01029, Peinf101Scf00231g04011, Peinf101Scf00231g04012, Peinf101Scf00231g06014, Peinf101Scf00231g07017,
Peinf101Scf00231g07023, Peinf101Scf00231g10002, Peinf101Scf00231g12010, Peinf101Scf00231g14005, Peinf101Scf00231g15018, Peinf101Scf00231g17017, Peinf101Scf00231g17020, Peinf101Scf00231g17022, Peinf101Scf00231g19027, Peinf101Scf00231g19029, Peinf101Scf00231g20002, Peinf101Scf00231g23026, Peinf101Scf00231g23028, Peinf101Scf00231g23030, Peinf101Scf00231g23031, Peinf101Scf00232g00011, Peinf101Scf00232g02027, Peinf101Scf00232g03001, Peinf101Scf00232g03012, Peinf101Scf00232g04012, Peinf101Scf00232g06021, Peinf101Scf00232g07004, Peinf101Scf00232g07019, Peinf101Scf00232g08009, Peinf101Scf00232g08024,
Peinf101Scf00232g08025, Peinf101Scf00232g08028, Peinf101Scf00232g09023, Peinf101Scf00232g09024, Peinf101Scf00232g09028, Peinf101Scf00232g09031, Peinf101Scf00234g01006, Peinf101Scf00234g01012, Peinf101Scf00234g08010, Peinf101Scf00234g10010, Peinf101Scf00234g11018, Peinf101Scf00234g12005, Peinf101Scf00234g12009, Peinf101Scf00234g13010, Peinf101Scf00234g13016, Peinf101Scf00234g13020, Peinf101Scf00235g05003, Peinf101Scf00235g05012, Peinf101Scf00235g10019, Peinf101Scf00235g13010, Peinf101Scf00235g14012, Peinf101Scf00236g00006, Peinf101Scf00236g00010, Peinf101Scf00236g00016, Peinf101Scf00236g03023,
Peinf101Scf00236g05001, Peinf101Scf00236g06017, Peinf101Scf00236g08021, Peinf101Scf00236g08024, Peinf101Scf00236g08025, Peinf101Scf00236g09004, Peinf101Scf00236g10016, Peinf101Scf00236g12021, Peinf101Scf00236g13021, Peinf101Scf00236g13025, Peinf101Scf00236g13028, Peinf101Scf00236g13031, Peinf101Scf00236g16017, Peinf101Scf00236g17010, Peinf101Scf00236g19002, Peinf101Scf00236g19012, Peinf101Scf00236g24014, Peinf101Scf00236g26017, Peinf101Scf00236g27024, Peinf101Scf00236g30024, Peinf101Scf00236t27001, Peinf101Scf00237g05007, Peinf101Scf00237g06006, Peinf101Scf00238g01011, Peinf101Scf00239g03011,
Peinf101Scf00239g04020, Peinf101Scf00239g13013, Peinf101Scf00239g14014, Peinf101Scf00239g14015, Peinf101Scf00239g16004, Peinf101Scf00239g16005, Peinf101Scf00239t01001, Peinf101Scf00240g03004, Peinf101Scf00240g03014, Peinf101Scf00244g00023, Peinf101Scf00244g03020, Peinf101Scf00244g04022, Peinf101Scf00244g04023, Peinf101Scf00244g06027, Peinf101Scf00244g07014, Peinf101Scf00244g11013, Peinf101Scf00244g12010, Peinf101Scf00244g13027, Peinf101Scf00244g17023, Peinf101Scf00244g18007, Peinf101Scf00244g19028, Peinf101Scf00248g01022, Peinf101Scf00248g01032, Peinf101Scf00248g03015, Peinf101Scf00249g10014,
Peinf101Scf00249g12009, Peinf101Scf00249g12010, Peinf101Scf00249g13010, Peinf101Scf00249g13022, Peinf101Scf00249g13026, Peinf101Scf00249t00001, Peinf101Scf00250g01004, Peinf101Scf00250g01023, Peinf101Scf00251g13014, Peinf101Scf00251g14023, Peinf101Scf00251g19004, Peinf101Scf00251g23016, Peinf101Scf00252g04011, Peinf101Scf00252g05011, Peinf101Scf00252g09023, Peinf101Scf00254g05017, Peinf101Scf00254g05020, Peinf101Scf00254g07001, Peinf101Scf00255g01029, Peinf101Scf00255g02002, Peinf101Scf00255g02025, Peinf101Scf00255g02031, Peinf101Scf00255g05021, Peinf101Scf00255g05025, Peinf101Scf00255g05026,
Peinf101Scf00255g05027, Peinf101Scf00255g06036, Peinf101Scf00255g06068, Peinf101Scf00255g06079, Peinf101Scf00255g07012, Peinf101Scf00255g08022, Peinf101Scf00255g09018, Peinf101Scf00255g10022, Peinf101Scf00255g10033, Peinf101Scf00255g11007, Peinf101Scf00255g11053, Peinf101Scf00255t06007, Peinf101Scf00255t06008, Peinf101Scf00255t06009, Peinf101Scf00255t06010, Peinf101Scf00255t06024, Peinf101Scf00255t06025, Peinf101Scf00255t06026, Peinf101Scf00255t06027, Peinf101Scf00256g00020, Peinf101Scf00256g00025, Peinf101Scf00256g01005, Peinf101Scf00256g01014, Peinf101Scf00256g02002, Peinf101Scf00256g02019,
Peinf101Scf00256g04009, Peinf101Scf00256g05002, Peinf101Scf00256g08006, Peinf101Scf00256g08015, Peinf101Scf00256g11003, Peinf101Scf00256g12025, Peinf101Scf00258g01010, Peinf101Scf00258g04021, Peinf101Scf00258g05002, Peinf101Scf00258g11017, Peinf101Scf00258g12006, Peinf101Scf00258g12012, Peinf101Scf00258g13012, Peinf101Scf00258g15025, Peinf101Scf00258g16016, Peinf101Scf00258g17001, Peinf101Scf00258g18002, Peinf101Scf00259g03016, Peinf101Scf00259g03018, Peinf101Scf00259g03019, Peinf101Scf00260g00009, Peinf101Scf00260g07010, Peinf101Scf00260g11008, Peinf101Scf00260g11009, Peinf101Scf00260g12013,
Peinf101Scf00260g13006, Peinf101Scf00260g15010, Peinf101Scf00260g15014, Peinf101Scf00260t01001, Peinf101Scf00261g00024, Peinf101Scf00261g00026, Peinf101Scf00261g00027, Peinf101Scf00261g02018, Peinf101Scf00261g05031, Peinf101Scf00261g05032, Peinf101Scf00261g06016, Peinf101Scf00261g07001, Peinf101Scf00261g08017, Peinf101Scf00261g08019, Peinf101Scf00261g09004, Peinf101Scf00261g09008, Peinf101Scf00261g11011, Peinf101Scf00261g11014, Peinf101Scf00261g12023, Peinf101Scf00261g12026, Peinf101Scf00261g13017, Peinf101Scf00261g14013, Peinf101Scf00261g15002, Peinf101Scf00261t04001, Peinf101Scf00261t12003,
Peinf101Scf00262g00021, Peinf101Scf00262g01021, Peinf101Scf00262g01023, Peinf101Scf00262g02008, Peinf101Scf00262g03020, Peinf101Scf00262g03027, Peinf101Scf00262g04015, Peinf101Scf00262g05017, Peinf101Scf00262g05018, Peinf101Scf00262g05020, Peinf101Scf00262g05027, Peinf101Scf00262g06043, Peinf101Scf00262g06044, Peinf101Scf00262g06045, Peinf101Scf00264g00005, Peinf101Scf00264g00025, Peinf101Scf00264g00027, Peinf101Scf00264g01001, Peinf101Scf00264g01008, Peinf101Scf00264g02018, Peinf101Scf00264g03010, Peinf101Scf00264g03011, Peinf101Scf00264g04002, Peinf101Scf00264g04003, Peinf101Scf00264g05023,
Peinf101Scf00264g06017, Peinf101Scf00264g06027, Peinf101Scf00264g06029, Peinf101Scf00264g07010, Peinf101Scf00264g07014, Peinf101Scf00264g07015, Peinf101Scf00264g07016, Peinf101Scf00264g08015, Peinf101Scf00264g08021, Peinf101Scf00264g08026, Peinf101Scf00264g09021, Peinf101Scf00264g09029, Peinf101Scf00265g00020, Peinf101Scf00265g00031, Peinf101Scf00265g01035, Peinf101Scf00265g01036, Peinf101Scf00265g02011, Peinf101Scf00265g02023, Peinf101Scf00265g03005, Peinf101Scf00265g03022, Peinf101Scf00265g03027, Peinf101Scf00265g03028, Peinf101Scf00265g04004, Peinf101Scf00265g04016, Peinf101Scf00265g05005,
Peinf101Scf00265g05020, Peinf101Scf00265g05021, Peinf101Scf00266g00021, Peinf101Scf00267g02032, Peinf101Scf00267g04013, Peinf101Scf00267g05022, Peinf101Scf00267g06006, Peinf101Scf00267g06027, Peinf101Scf00267g07046, Peinf101Scf00267g08003, Peinf101Scf00267g13001, Peinf101Scf00267g21027, Peinf101Scf00267g22026, Peinf101Scf00268g00001, Peinf101Scf00268g02005, Peinf101Scf00268g07004, Peinf101Scf00268g08011, Peinf101Scf00269g00004, Peinf101Scf00269g00025, Peinf101Scf00269g05030, Peinf101Scf00269g05032, Peinf101Scf00270g05007, Peinf101Scf00271g01004, Peinf101Scf00273t02001, Peinf101Scf00275g01003,
Peinf101Scf00275g01011, Peinf101Scf00275g03007, Peinf101Scf00276g00016, Peinf101Scf00276g01001, Peinf101Scf00276g01018, Peinf101Scf00276g02008, Peinf101Scf00276g02030, Peinf101Scf00276g02031, Peinf101Scf00276g02033, Peinf101Scf00276g04026, Peinf101Scf00276g04036, Peinf101Scf00276g05013, Peinf101Scf00276g06013, Peinf101Scf00276g06015, Peinf101Scf00276g07003, Peinf101Scf00276g07007, Peinf101Scf00276g07022, Peinf101Scf00276g07025, Peinf101Scf00276g08016, Peinf101Scf00276g08023, Peinf101Scf00276g08027, Peinf101Scf00276g10001, Peinf101Scf00276g11004, Peinf101Scf00276g12022, Peinf101Scf00276g12026,
Peinf101Scf00276g12027, Peinf101Scf00277g05015, Peinf101Scf00277g06008, Peinf101Scf00277g09006, Peinf101Scf00277g10001, Peinf101Scf00277g13018, Peinf101Scf00278g00002, Peinf101Scf00278g00011, Peinf101Scf00278g03018, Peinf101Scf00278g04021, Peinf101Scf00278g05005, Peinf101Scf00278g05047, Peinf101Scf00278g05048, Peinf101Scf00279g00007, Peinf101Scf00281g01013, Peinf101Scf00281g01021, Peinf101Scf00281g02006, Peinf101Scf00282g00006, Peinf101Scf00282g00011, Peinf101Scf00283g00004, Peinf101Scf00284g00011, Peinf101Scf00284g01007, Peinf101Scf00284g01019, Peinf101Scf00284g03019, Peinf101Scf00284g03025,
Peinf101Scf00284g03027, Peinf101Scf00284g04021, Peinf101Scf00284g04025, Peinf101Scf00284g04028, Peinf101Scf00286g01004, Peinf101Scf00286g06004, Peinf101Scf00286g06015, Peinf101Scf00286t09001, Peinf101Scf00287g01008, Peinf101Scf00287g04016, Peinf101Scf00287g11008, Peinf101Scf00287g15023, Peinf101Scf00288g00001, Peinf101Scf00288g01001, Peinf101Scf00288g13001, Peinf101Scf00288g15017, Peinf101Scf00289g03004, Peinf101Scf00289g08011, Peinf101Scf00289g11002, Peinf101Scf00290g00011, Peinf101Scf00290g02007, Peinf101Scf00290g02027, Peinf101Scf00291g01005, Peinf101Scf00292g05008, Peinf101Scf00292g12003,
Peinf101Scf00293g05014, Peinf101Scf00294g00011, Peinf101Scf00294g00013, Peinf101Scf00294g01016, Peinf101Scf00294g01017, Peinf101Scf00295g00021, Peinf101Scf00295g00025, Peinf101Scf00295g01007, Peinf101Scf00295g02011, Peinf101Scf00295g02013, Peinf101Scf00295g03017, Peinf101Scf00295g06014, Peinf101Scf00295g06015, Peinf101Scf00296g01003, Peinf101Scf00297g01016, Peinf101Scf00297g04004, Peinf101Scf00297g04006, Peinf101Scf00297g04007, Peinf101Scf00298g00002, Peinf101Scf00298g02009, Peinf101Scf00298g02010, Peinf101Scf00299g00011, Peinf101Scf00300g01003, Peinf101Scf00300g14001, Peinf101Scf00301g01009,
Peinf101Scf00301g01020, Peinf101Scf00301g04018, Peinf101Scf00301g05009, Peinf101Scf00302g01003, Peinf101Scf00302g04016, Peinf101Scf00302g04018, Peinf101Scf00303g09004, Peinf101Scf00303g09018, Peinf101Scf00303g10004, Peinf101Scf00303g14010, Peinf101Scf00303g15008, Peinf101Scf00303g16003, Peinf101Scf00303g16020, Peinf101Scf00304g01004, Peinf101Scf00304g06002, Peinf101Scf00304g10012, Peinf101Scf00304g11004, Peinf101Scf00305g05013, Peinf101Scf00306g02009, Peinf101Scf00306g03010, Peinf101Scf00310g00006, Peinf101Scf00310g04011, Peinf101Scf00310g05010, Peinf101Scf00310g06011, Peinf101Scf00310g07020,
Peinf101Scf00310g07021, Peinf101Scf00310t07001, Peinf101Scf00316g02007, Peinf101Scf00317g00020, Peinf101Scf00317g01026, Peinf101Scf00317g02022, Peinf101Scf00317g02025, Peinf101Scf00317g02029, Peinf101Scf00317g02030, Peinf101Scf00317g02031, Peinf101Scf00317g02033, Peinf101Scf00317g02037, Peinf101Scf00317g03028, Peinf101Scf00317g04001, Peinf101Scf00317g04018, Peinf101Scf00317g04026, Peinf101Scf00317g05004, Peinf101Scf00318g00002, Peinf101Scf00318g02007, Peinf101Scf00318g03008, Peinf101Scf00318g05017, Peinf101Scf00318g05020, Peinf101Scf00318g05025, Peinf101Scf00318g06005, Peinf101Scf00318g06006,
Peinf101Scf00318g07020, Peinf101Scf00318g09010, Peinf101Scf00318g13002, Peinf101Scf00318g13014, Peinf101Scf00318g15019, Peinf101Scf00318g15020, Peinf101Scf00318g16022, Peinf101Scf00318g16029, Peinf101Scf00321g00018, Peinf101Scf00321g00019, Peinf101Scf00321g00020, Peinf101Scf00321g00024, Peinf101Scf00321g01018, Peinf101Scf00321g02001, Peinf101Scf00321g04013, Peinf101Scf00321g05018, Peinf101Scf00324g02016, Peinf101Scf00324g08012, Peinf101Scf00328g06005, Peinf101Scf00328g09013, Peinf101Scf00330g00011, Peinf101Scf00330g00017, Peinf101Scf00330g00018, Peinf101Scf00330g02014, Peinf101Scf00330g07003,
Peinf101Scf00330g07010, Peinf101Scf00330g10010, Peinf101Scf00330g10031, Peinf101Scf00331g01009, Peinf101Scf00331g01010, Peinf101Scf00331g03006, Peinf101Scf00331g05009, Peinf101Scf00331g05013, Peinf101Scf00332g00024, Peinf101Scf00332g01012, Peinf101Scf00332g02003, Peinf101Scf00333g00007, Peinf101Scf00335g06007, Peinf101Scf00335g08001, Peinf101Scf00335g13003, Peinf101Scf00335g14010, Peinf101Scf00335g14026, Peinf101Scf00336g01007, Peinf101Scf00336g02014, Peinf101Scf00336g02022, Peinf101Scf00336g02026, Peinf101Scf00336g03025, Peinf101Scf00336g05013, Peinf101Scf00336g06017, Peinf101Scf00336g08011,
Peinf101Scf00336g11017, Peinf101Scf00336g12002, Peinf101Scf00336g14012, Peinf101Scf00336g19016, Peinf101Scf00336g22001, Peinf101Scf00336g22002, Peinf101Scf00336g22018, Peinf101Scf00336g22020, Peinf101Scf00336g23037, Peinf101Scf00337g00001, Peinf101Scf00337g02004, Peinf101Scf00337g02015, Peinf101Scf00337g02020, Peinf101Scf00337g03028, Peinf101Scf00337g04026, Peinf101Scf00337g04030, Peinf101Scf00337g05006, Peinf101Scf00337g06016, Peinf101Scf00337g06018, Peinf101Scf00337g06023, Peinf101Scf00337t02001, Peinf101Scf00338g08016, Peinf101Scf00339g01019, Peinf101Scf00339g01022, Peinf101Scf00339g02023,
Peinf101Scf00339g03027, Peinf101Scf00339g05023, Peinf101Scf00339g05024, Peinf101Scf00339g05025, Peinf101Scf00339g06002, Peinf101Scf00339g06023, Peinf101Scf00340g00011, Peinf101Scf00342g02011, Peinf101Scf00342g08005, Peinf101Scf00342g09014, Peinf101Scf00342g10011, Peinf101Scf00342g11001, Peinf101Scf00342g12012, Peinf101Scf00345g02002, Peinf101Scf00345g02006, Peinf101Scf00345g05022, Peinf101Scf00345g06009, Peinf101Scf00346g01007, Peinf101Scf00346g10002, Peinf101Scf00346g14005, Peinf101Scf00346g21009, Peinf101Scf00346g22016, Peinf101Scf00347g00008, Peinf101Scf00347g01013, Peinf101Scf00347g07005,
Peinf101Scf00347g09019, Peinf101Scf00347g10005, Peinf101Scf00347g11003, Peinf101Scf00347g11011, Peinf101Scf00347g12003, Peinf101Scf00347g12017, Peinf101Scf00347t11001, Peinf101Scf00348g00008, Peinf101Scf00350g00012, Peinf101Scf00351g01003, Peinf101Scf00351g03010, Peinf101Scf00351g03019, Peinf101Scf00351g04015, Peinf101Scf00352g00002, Peinf101Scf00354g00001, Peinf101Scf00354g01017, Peinf101Scf00356g00024, Peinf101Scf00357g00004, Peinf101Scf00357g00014, Peinf101Scf00357g00015, Peinf101Scf00357g02020, Peinf101Scf00357g04012, Peinf101Scf00357g05003, Peinf101Scf00357g05016, Peinf101Scf00357g06021,
Peinf101Scf00357g06030, Peinf101Scf00357g11022, Peinf101Scf00358g00017, Peinf101Scf00358g01002, Peinf101Scf00358g02010, Peinf101Scf00358g04021, Peinf101Scf00359g00017, Peinf101Scf00359g01025, Peinf101Scf00359g01026, Peinf101Scf00359g01040, Peinf101Scf00359g02001, Peinf101Scf00359g02012, Peinf101Scf00359g02015, Peinf101Scf00359g03033, Peinf101Scf00359g04014, Peinf101Scf00359g05011, Peinf101Scf00359g05012, Peinf101Scf00359g06027, Peinf101Scf00359g07016, Peinf101Scf00359g08035, Peinf101Scf00359g09013, Peinf101Scf00359g09015, Peinf101Scf00360g02006, Peinf101Scf00360g02007, Peinf101Scf00360g02021,
Peinf101Scf00360g02024, Peinf101Scf00361g04002, Peinf101Scf00362g01004, Peinf101Scf00362g06003, Peinf101Scf00362g11002, Peinf101Scf00363g01003, Peinf101Scf00363g01014, Peinf101Scf00363g03015, Peinf101Scf00363g04001, Peinf101Scf00363g05015, Peinf101Scf00363g06015, Peinf101Scf00363g06024, Peinf101Scf00363g07008, Peinf101Scf00363g07035, Peinf101Scf00364g01018, Peinf101Scf00364g02001, Peinf101Scf00364g03010, Peinf101Scf00364g03021, Peinf101Scf00364g04016, Peinf101Scf00364g04023, Peinf101Scf00364g06013, Peinf101Scf00364g09003, Peinf101Scf00364g11017, Peinf101Scf00364g11020, Peinf101Scf00364g12024,
Peinf101Scf00366g01014, Peinf101Scf00366g02022, Peinf101Scf00366g02023, Peinf101Scf00367g00017, Peinf101Scf00368g04001, Peinf101Scf00370g03015, Peinf101Scf00370g04005, Peinf101Scf00371g00010, Peinf101Scf00371g00025, Peinf101Scf00371g01023, Peinf101Scf00371g03013, Peinf101Scf00371g03014, Peinf101Scf00371g04028, Peinf101Scf00372g01009, Peinf101Scf00372g04002, Peinf101Scf00372g05018, Peinf101Scf00373g11016, Peinf101Scf00373g12021, Peinf101Scf00373g14009, Peinf101Scf00373g17012, Peinf101Scf00373g18017, Peinf101Scf00373g21023, Peinf101Scf00373g24003, Peinf101Scf00373g26010, Peinf101Scf00373g28013,
Peinf101Scf00373g29016, Peinf101Scf00373g33011, Peinf101Scf00373g38003, Peinf101Scf00373t31001, Peinf101Scf00376g02003, Peinf101Scf00376g02021, Peinf101Scf00377g00004, Peinf101Scf00377g01025, Peinf101Scf00379g00001, Peinf101Scf00380g00033, Peinf101Scf00380g00035, Peinf101Scf00381g00017, Peinf101Scf00381g01002, Peinf101Scf00381g04015, Peinf101Scf00381g06002, Peinf101Scf00381g06013, Peinf101Scf00381g08018, Peinf101Scf00381g08020, Peinf101Scf00381g13013, Peinf101Scf00381g14010, Peinf101Scf00381g16016, Peinf101Scf00381g17008, Peinf101Scf00381g20016, Peinf101Scf00381t15002, Peinf101Scf00382g02010,
Peinf101Scf00382g02011, Peinf101Scf00382g08012, Peinf101Scf00382g08015, Peinf101Scf00382g08017, Peinf101Scf00382g10002, Peinf101Scf00382g12002, Peinf101Scf00382g12022, Peinf101Scf00382g16002, Peinf101Scf00382g16019, Peinf101Scf00382g17001, Peinf101Scf00382g19008, Peinf101Scf00382t05001, Peinf101Scf00383g00007, Peinf101Scf00384g00012, Peinf101Scf00384g00015, Peinf101Scf00384g01021, Peinf101Scf00384g03008, Peinf101Scf00384g04009, Peinf101Scf00384g05021, Peinf101Scf00384g05022, Peinf101Scf00384g06022, Peinf101Scf00384g07034, Peinf101Scf00384g08035, Peinf101Scf00385g02006, Peinf101Scf00385g08008,
Peinf101Scf00386g00006, Peinf101Scf00386g01009, Peinf101Scf00386g04003, Peinf101Scf00386g04014, Peinf101Scf00386g06006, Peinf101Scf00386g07006, Peinf101Scf00386g07024, Peinf101Scf00386g07025, Peinf101Scf00387g00009, Peinf101Scf00390g00006, Peinf101Scf00391g11010, Peinf101Scf00392g01004, Peinf101Scf00392g01021, Peinf101Scf00393g01002, Peinf101Scf00394g01001, Peinf101Scf00394g03006, Peinf101Scf00394g07013, Peinf101Scf00394g07018, Peinf101Scf00394g08004, Peinf101Scf00394g11010, Peinf101Scf00395g00007, Peinf101Scf00395g00012, Peinf101Scf00395g00018, Peinf101Scf00395g00030, Peinf101Scf00395g02012,
Peinf101Scf00395g02017, Peinf101Scf00395g02033, Peinf101Scf00395g02034, Peinf101Scf00395g02037, Peinf101Scf00395g02042, Peinf101Scf00395g03025, Peinf101Scf00395g03028, Peinf101Scf00395g04001, Peinf101Scf00395g04028, Peinf101Scf00395g04032, Peinf101Scf00395g05015, Peinf101Scf00395g05037, Peinf101Scf00395g05049, Peinf101Scf00395g06055, Peinf101Scf00395g06057, Peinf101Scf00395g06058, Peinf101Scf00396g00007, Peinf101Scf00397g04004, Peinf101Scf00397g04015, Peinf101Scf00400g04007, Peinf101Scf00400g06021, Peinf101Scf00400g07023, Peinf101Scf00400g08017, Peinf101Scf00402g00011, Peinf101Scf00403g03010,
Peinf101Scf00403g04007, Peinf101Scf00403g07009, Peinf101Scf00404g00015, Peinf101Scf00404g00045, Peinf101Scf00405g04004, Peinf101Scf00405g04015, Peinf101Scf00405g05011, Peinf101Scf00405g07002, Peinf101Scf00405g16003, Peinf101Scf00405g19021, Peinf101Scf00405g19025, Peinf101Scf00406g00011, Peinf101Scf00408g00021, Peinf101Scf00408g01021, Peinf101Scf00408g01026, Peinf101Scf00408g04009, Peinf101Scf00408g04011, Peinf101Scf00408g04017, Peinf101Scf00408g05019, Peinf101Scf00408g06004, Peinf101Scf00408g09011, Peinf101Scf00408g13001, Peinf101Scf00408g14016, Peinf101Scf00408g15004, Peinf101Scf00408g15016,
Peinf101Scf00408g16008, Peinf101Scf00409g01024, Peinf101Scf00409g03011, Peinf101Scf00409g04015, Peinf101Scf00409g04021, Peinf101Scf00409g05014, Peinf101Scf00410g00001, Peinf101Scf00411g00034, Peinf101Scf00411g00036, Peinf101Scf00411g00044, Peinf101Scf00412g01011, Peinf101Scf00412g01013, Peinf101Scf00412g03008, Peinf101Scf00413g01007, Peinf101Scf00413g01023, Peinf101Scf00413g03007, Peinf101Scf00413g04022, Peinf101Scf00413g06025, Peinf101Scf00413g08010, Peinf101Scf00413g11024, Peinf101Scf00413g11025, Peinf101Scf00413g12004, Peinf101Scf00413g13004, Peinf101Scf00413g13014, Peinf101Scf00413g13044,
Peinf101Scf00413t00001, Peinf101Scf00413t01001, Peinf101Scf00415g02014, Peinf101Scf00415g06003, Peinf101Scf00415g08005, Peinf101Scf00415g10011, Peinf101Scf00415g10016, Peinf101Scf00415g15016, Peinf101Scf00415g15018, Peinf101Scf00416g00001, Peinf101Scf00416g01008, Peinf101Scf00416g02002, Peinf101Scf00416g03024, Peinf101Scf00416g07017, Peinf101Scf00416g08028, Peinf101Scf00416g09001, Peinf101Scf00416g15008, Peinf101Scf00416g19010, Peinf101Scf00416g20001, Peinf101Scf00416g20010, Peinf101Scf00416g21013, Peinf101Scf00416g23011, Peinf101Scf00416g23028, Peinf101Scf00416g23031, Peinf101Scf00417g00017,
Peinf101Scf00417g00021, Peinf101Scf00417g00023, Peinf101Scf00418g00009, Peinf101Scf00418g02008, Peinf101Scf00418g02009, Peinf101Scf00418g03008, Peinf101Scf00418g03016, Peinf101Scf00418g07002, Peinf101Scf00418g07013, Peinf101Scf00418g08024, Peinf101Scf00418g08025, Peinf101Scf00418g09016, Peinf101Scf00418g09019, Peinf101Scf00418g09028, Peinf101Scf00418g10010, Peinf101Scf00418g10012, Peinf101Scf00418g11030, Peinf101Scf00418g11032, Peinf101Scf00420g00016, Peinf101Scf00421g04003, Peinf101Scf00421g05005, Peinf101Scf00421g06008, Peinf101Scf00421g14016, Peinf101Scf00421g15022, Peinf101Scf00421g16003,
Peinf101Scf00421g24012, Peinf101Scf00421g28015, Peinf101Scf00423g05008, Peinf101Scf00423g09003, Peinf101Scf00423g12008, Peinf101Scf00423g14012, Peinf101Scf00423g15008, Peinf101Scf00423g17018, Peinf101Scf00424g01005, Peinf101Scf00424g01014, Peinf101Scf00424g01017, Peinf101Scf00426g03009, Peinf101Scf00426g05012, Peinf101Scf00427g02013, Peinf101Scf00427g02014, Peinf101Scf00427g04018, Peinf101Scf00427g04019, Peinf101Scf00427g06022, Peinf101Scf00427g12003, Peinf101Scf00427g16002, Peinf101Scf00427g16021, Peinf101Scf00427g16026, Peinf101Scf00427g16028, Peinf101Scf00428g00017, Peinf101Scf00428g02010,
Peinf101Scf00431g00008, Peinf101Scf00434g00003, Peinf101Scf00434g00017, Peinf101Scf00434g02002, Peinf101Scf00434g02005, Peinf101Scf00434g02022, Peinf101Scf00434g03015, Peinf101Scf00434g03020, Peinf101Scf00434g05027, Peinf101Scf00434g06025, Peinf101Scf00434g08012, Peinf101Scf00434g09012, Peinf101Scf00434g10024, Peinf101Scf00434g11030, Peinf101Scf00434g11041, Peinf101Scf00434g11044, Peinf101Scf00435g01002, Peinf101Scf00435g01018, Peinf101Scf00435g05001, Peinf101Scf00435g06006, Peinf101Scf00435g13004, Peinf101Scf00436g00010, Peinf101Scf00436g02022, Peinf101Scf00437g01014, Peinf101Scf00437g02027,
Peinf101Scf00437g04005, Peinf101Scf00437g05001, Peinf101Scf00437g06002, Peinf101Scf00437g06011, Peinf101Scf00437g08009, Peinf101Scf00437g12002, Peinf101Scf00437g12010, Peinf101Scf00437g14012, Peinf101Scf00437g14022, Peinf101Scf00437g15024, Peinf101Scf00438g01003, Peinf101Scf00438g01021, Peinf101Scf00439g00013, Peinf101Scf00439g00015, Peinf101Scf00439g01003, Peinf101Scf00439g02028, Peinf101Scf00439g06014, Peinf101Scf00439g07008, Peinf101Scf00439g07009, Peinf101Scf00439g08010, Peinf101Scf00440g00002, Peinf101Scf00441g00016, Peinf101Scf00441g01002, Peinf101Scf00441g01012, Peinf101Scf00441g03024,
Peinf101Scf00441g03026, Peinf101Scf00441g06019, Peinf101Scf00441g06024, Peinf101Scf00441g07013, Peinf101Scf00441g07016, Peinf101Scf00441g08041, Peinf101Scf00441g08050, Peinf101Scf00442g00012, Peinf101Scf00442g00020, Peinf101Scf00442g01016, Peinf101Scf00442g02017, Peinf101Scf00442g02024, Peinf101Scf00442g03018, Peinf101Scf00442g03020, Peinf101Scf00442g03026, Peinf101Scf00442g03027, Peinf101Scf00442g03030, Peinf101Scf00442g04017, Peinf101Scf00442g04024, Peinf101Scf00442g05018, Peinf101Scf00442g05019, Peinf101Scf00442g06064, Peinf101Scf00443g06004, Peinf101Scf00443g07004, Peinf101Scf00443g07015

Regulon: Peinf101Scf02543g00008 targets
